# RNA biosynthesis > DNA-dependent RNA polymerase (Pol) complexes > Pol III catalytic components

Organism: Davidia involucrata
Source: MapMan bin assignment (PLAZA 5.0)

RNA biosynthesis > DNA-dependent RNA polymerase (Pol) complexes > Pol III catalytic components > subunit 1 (1):
Dinv27602

RNA biosynthesis > DNA-dependent RNA polymerase (Pol) complexes > Pol III catalytic components > subunit 2 (1):
- Dinv01617

Identifier: 15.1.3
Parent bin: RNA biosynthesis > DNA-dependent RNA polymerase (Pol) complexes
Child terms with annotated genes: RNA biosynthesis > DNA-dependent RNA polymerase (Pol) complexes > Pol III catalytic components > subunit 1 (1); RNA biosynthesis > DNA-dependent RNA polymerase (Pol) complexes > Pol III catalytic components > subunit 2 (1)
